Organism: Flavobacterium aciduliphilum. Proteins placed by automatic annotation (unreviewed entries).

Member: 3-deoxy-8-phosphooctulonate synthase (EC 2.5.1.55). Genes: CLV55_11246 (A0A328YAE0)
  D-arabinose 5-phosphate + phosphoenolpyruvate + H2O = 3-deoxy-alpha-D-manno-2-octulosonate-8-phosphate + phosphate [RHEA:14053]

Pathway: lipopolysaccharide biosynthesis (bacterial outer membrane biogenesis) in Flavobacterium aciduliphilum.
